A KEGG organism pathway
Organism: Bacillus sp. Y1 (Prokaryotes > Bacteria > Bacilli > Bacillus)
The steps and any description are KEGG's general ones. This genome's genes are matched to them by orthology.

[Genes]
- DOE78_03020: molecular chaperone HtpG [K04079]
- DOE78_15290: hypothetical protein [K13993]
- DOE78_15855: Hsp20/alpha crystallin family protein [K13993]

Name of this pathway: Protein processing in endoplasmic reticulum - Bacillus sp. Y1
KEGG pathway bacq04141
Class: Genetic Information Processing > Folding, sorting and degradation
